Tetrahydrofolate interconversion in Levilactobacillus bambusae

Class: One-carbon metabolism. Proteins placed by automatic annotation (unreviewed entries).

Member: glycine hydroxymethyltransferase (EC 2.1.2.1). Genes: glyA (DCM90_08745, A0A2V1MXE3)
  (6R)-5,10-methylene-5,6,7,8-tetrahydrofolate + glycine + H2O = (6S)-5,6,7,8-tetrahydrofolate + L-serine [RHEA:15481]
Member: methylenetetrahydrofolate reductase (NADH) (EC 1.5.1.54); methylenetetrahydrofolate reductase [NAD(P)H] (EC 1.5.1.20). Genes: DCM90_04500 (A0A2V1MYZ8)
  (6S)-5-methyl-5,6,7,8-tetrahydrofolate + NAD(+) = (6R)-5,10-methylene-5,6,7,8-tetrahydrofolate + NADH + H(+) [RHEA:19821]
Member: formate--tetrahydrofolate ligase (EC 6.3.4.3). Genes: fhs (DCM90_01415, A0A2V1N0W8)
  (6S)-5,6,7,8-tetrahydrofolate + formate + ATP = (6R)-10-formyltetrahydrofolate + ADP + phosphate [RHEA:20221]
Member: methenyltetrahydrofolate cyclohydrolase (EC 3.5.4.9); methylenetetrahydrofolate dehydrogenase (NADP(+)) (EC 1.5.1.5). Genes: folD (DCM90_01780, A0A2V1N0W6)
  (6R)-5,10-methenyltetrahydrofolate + H2O = (6R)-10-formyltetrahydrofolate + H(+) [RHEA:23700]
  (6R)-5,10-methylene-5,6,7,8-tetrahydrofolate + NADP(+) = (6R)-5,10-methenyltetrahydrofolate + NADPH [RHEA:22812]
